Organism: Massilia horti. Proteins placed by automatic annotation (unreviewed entries).

Other members. Genes: uraD (E4O92_23075, A0A4Y9SQI7)

Pathway: urate degradation (purine metabolism) in Massilia horti.
